MapMan bin: Cell cycle organisation > mitosis and meiosis > meiotic recombination > meiotic crossover > class I interference-sensitive crossover pathway > DNA helicase (RCK/MER3)
Species: Cenchrus purpureus
Database: MapMan bin assignment (PLAZA 5.0)
Identifier: 13.3.5.5.1.1
Parent bin: Cell cycle organisation > mitosis and meiosis > meiotic recombination > meiotic crossover > class I interference-sensitive crossover pathway

Genes assigned to this bin (3):
- GWHGAORA024501
- GWHGAORA059861
- GWHGAORA059830
